Mannheimia haemolytica 89010807N lktA-

Carbohydrate-active enzymes of this genome, by CAZy family (locus or protein name [GenBank protein]).
Taxonomy ID: 75985
Lineage: cellular organisms; Bacteria; Pseudomonadati; Pseudomonadota; Gammaproteobacteria; Pasteurellales; Pasteurellaceae; Mannheimia
Glycoside Hydrolases (GH) in 21 proteins; GlycosylTransferases (GT) in 36 proteins; Carbohydrate Esterases (CE) in 2 proteins; Carbohydrate-Binding Modules (CBM) in 6 proteins

GH2 (1): VK67_01930 [AKA13102.1]
GH3 (1): VK67_09955 [AKA14573.1]
GH13 (1): VK67_03420 (MalS) [AKA13375.1]
GH19 (1): VK67_05370 [AKA13728.1]
GH23 (3): VK67_02475 [AKA13206.1]; VK67_06665 [AKA13970.1]; VK67_13320 (MltC) [AKA15195.1]
GH24 (2): VK67_06220 [AKA13887.1]; VK67_05895 [AKA13826.1]
GH29 (1): VK67_12865 [AKA15116.1]
GH32 (1): VK67_11805 [AKA14917.1]
GH33 (1): VK67_07555 [AKA14134.1]
GH77 (2): VK67_03405 [AKA13372.1]; VK67_10425 [AKA14665.1]
GH102 (1): VK67_08350 [AKA14276.1]
GH103 (1): VK67_06710 (fragment) [AKA13977.1]
GH108 (2): VK67_10875 [AKA14748.1]; VK67_12530 [AKA15053.1]
GHnc (1): VK67_01545 [AKA13032.1]
GT2 (4): VK67_04055 [AKA13493.1]; VK67_08385 [AKA14282.1]; VK67_11735 [AKA14904.1]; VK67_04050 [AKA13492.1]
GT5 (1): VK67_08595 (GlgA) [AKA15346.1]
GT8 (2): VK67_12415 (fragment) [AKA15032.1]; VK67_12260 [AKA15005.1]
GT9 (5): VK67_03635 [AKA13416.1]; VK67_02160 [AKA13148.1]; VK67_08380 [AKA14281.1]; VK67_02165 [AKA13149.1]; VK67_09645 [AKA14512.1]
GT19 (1): VK67_01350 (LpxB) [AKA13002.1]
GT25 (2): VK67_09840 [AKA14550.1]; VK67_04040 [AKA13490.1]
GT26 (1): VK67_01295 [AKA12999.1]
GT28 (1): VK67_02545 (MurG) [AKA13215.1]
GT30 (1): VK67_04210 [AKA13523.1]
GT32 (1): VK67_12790 [AKA15101.1]
GT35 (3): VK67_08585 (fragment) [AKA14318.1]; VK67_03410 [AKA13373.1]; VK67_08590 (fragment) [AKA14319.1]
GT41 (1): VK67_01175 [AKA12977.1]
GT51 (3): VK67_05670 [AKA13786.1]; VK67_01920 (MrcB) [AKA13100.1]; VK67_03775 [AKA13442.1]
GT52 (2): VK67_11745 [AKA14906.1]; VK67_04035 [AKA13489.1]
GT56 (1): VK67_01285 [AKA12997.1]
GT107+GT107 (1): VK67_00365 [AKA12843.1]
GT119 (2): VK67_00610 [AKA12877.1]; VK67_02550 [AKA13216.1]
GT120 (1): VK67_01290 [AKA12998.1]
GT121 (1): VK67_11710 [AKA14900.1]
GT129 (1): VK67_04045 [AKA13491.1]
GTnc (1): VK67_09650 [AKA14513.1]
CE9 (1): VK67_11445 (NagA) [AKA14848.1]
CE11 (1): VK67_02515 (LpxC) [AKA13209.1]
CBM48+GH13 (2): VK67_08610 [AKA14322.1]; VK67_08605 [AKA14321.1]
CBM50 (4): VK67_04230 [AKA13527.1]; VK67_02060 [AKA13128.1]; VK67_02445 [AKA13203.1]; VK67_02050 [AKA13126.1]